# Chlorocyclohexane and chlorobenzene degradation - Kocuria flava
KEGG pathway kfv00361
Organism: Kocuria flava (Prokaryotes > Bacteria > Actinomycetota > Kocuria)
Genes are placed on KEGG's reference pathway by orthology. The organism may not use every step.
Class: Metabolism > Xenobiotics biodegradation and metabolism

[Reactions]
Chloroacetic acid => Glycolate. Chloroacetic acid + H2O <=> Glycolate + Hydrochloric acid (R05287, EC 3.8.1.2). Catalysed by 2-haloacid dehalogenase: AS188_03365.
4-Chlorocatechol => 3-Chloro-cis,cis-muconate. 4-Chlorocatechol + Oxygen <=> 3-Chloro-cis,cis-muconate (R04258, EC 1.13.11.1). Catalysed by catechol 1,2-dioxygenase: AS188_10305.
4-Chlorocatechol => 5-Chloro-2-hydroxymuconic semialdehyde. 4-Chlorocatechol + Oxygen <=> 5-Chloro-2-hydroxymuconic semialdehyde (R05406, EC 1.13.11.2). Catalysed by catechol 2,3-dioxygenase: AS188_01940.
Tetrachlorocatechol => Tetrachloro-cis,cis-muconate. Tetrachlorocatechol + Oxygen <=> Tetrachloro-cis,cis-muconate (R09134, EC 1.13.11.1). Catalysed by catechol 1,2-dioxygenase: AS188_10305.
